Teichoic acid biosynthesis - Nocardia cyriacigeorgica
KEGG pathway ncy00552
Organism: Nocardia cyriacigeorgica (Prokaryotes > Bacteria > Actinomycetota > Nocardia)
Projected from a reference pathway through KEGG orthologs, so not all of it need apply to this organism.
Class: Metabolism > Glycan biosynthesis and metabolism

[Reactions]
* di-trans,poly-cis-Undecaprenyl diphosphate => di-trans,poly-cis-Undecaprenyl phosphate. di-trans,poly-cis-Undecaprenyl diphosphate + H2O <=> di-trans,poly-cis-Undecaprenyl phosphate + Orthophosphate (R05627, EC 3.6.1.27). Catalysed by undecaprenyl-diphosphatase: uppP (NOCYR_2771).
* UDP-N-acetyl-D-glucosamine + di-trans,poly-cis-Undecaprenyl phosphate => N-Acetyl-alpha-D-glucosaminyl-diphospho-ditrans,octacis-undecaprenol. UDP-N-acetyl-D-glucosamine + di-trans,poly-cis-Undecaprenyl phosphate <=> N-Acetyl-alpha-D-glucosaminyl-diphospho-ditrans,octacis-undecaprenol + UMP (R12859, EC 2.7.8.33). Catalysed by UDP-GlcNAc:undecaprenyl-phosphate/decaprenyl-phosphate GlcNAc-1-phosphate transferase: rfe (NOCYR_1128).
